Organism: Oryza sativa ssp. japonica
Source: MapMan bin assignment (PLAZA 5.0)

Genes assigned to this bin (7):
- LOC4331272 (rac-like GTP-binding protein 5)
- LOC4340590 (rac-like GTP-binding protein 4)
- LOC4339304 (rac-like GTP-binding protein 2)
- LOC4329132 (rac-like GTP-binding protein 7)
- LOC4330693 (rac-like GTP-binding protein 3)
- LOC4325879 (rac-like GTP-binding protein 1)
- LOC4328116 (rac-like GTP-binding protein 6)

MapMan bin: Multi-process regulation > Rop-GTPase regulatory system > small GTPase (ROP)
Identifier: 27.4.1
Parent bin: Multi-process regulation > Rop-GTPase regulatory system
